# Phytohormone action > salicylic acid > perception and signal transduction

Organism: Erigeron canadensis
Source: MapMan bin assignment (PLAZA 5.0)

Phytohormone action > salicylic acid > perception and signal transduction > receptor protein (NPR3/4) (1):
ECA232G1091

Phytohormone action > salicylic acid > perception and signal transduction > receptor protein (NPR1) (1):
- ECA234G2518

Identifier: 11.8.2
Parent bin: Phytohormone action > salicylic acid
Child terms with annotated genes: Phytohormone action > salicylic acid > perception and signal transduction > receptor protein (NPR3/4) (1); Phytohormone action > salicylic acid > perception and signal transduction > receptor protein (NPR1) (1)
